Oxidative Phosphorylation in Thermicanus aegyptius DSM 12793
Subsystem of EMBL GEMs Thermicanus aegyptius DSM 12793, a genome-scale metabolic model of Thermicanus aegyptius DSM 12793. It holds 18 reactions and 18 genes.
The model file names no subsystems; reactions are grouped by the subsystem or pathway that their identifiers have in BiGG, VMH, KEGG or MetaCyc, so a group may be only a fragment of its pathway.

reaction | equation | compartment | EC | gene rule | PMID
Formate dehydrogenase (quinone-8: 2 protons) | Formate [cytosol] + 3 H+ [cytosol] + Ubiquinone-8 [cytosol] -> CO2 [cytosol] + Ubiquinol-8 [cytosol] + 2 H+ [extracellular space] | several | 1.2.2.1 | WP_084213417.1 | -
Glycerol-3-phosphate dehydrogenase (ubiquinone-8) | Glycerol 3-phosphate + Ubiquinone-8 -> Dihydroxyacetone phosphate + Ubiquinol-8 | cytosol | - | WP_028986225.1 | -
Glycerol-3-phosphate dehydrogenase (menaquinone-8) | Glycerol 3-phosphate + Menaquinone 8 -> Dihydroxyacetone phosphate + Menaquinol 8 | cytosol | - | WP_028986225.1 | -
Glucose dehydrogenase (ubiquinone-8 as acceptor) (periplasm) | Ubiquinone-8 [cytosol] + D-Glucose [periplasm] + H2O [periplasm] -> Ubiquinol-8 [cytosol] + D-Gluconate [periplasm] + H+ [periplasm] | several | - | WP_039945487.1 | -
Hydrogenase (ubiquinone-8: 2 protons) | 2 H+ [cytosol] + H2 [cytosol] + Ubiquinone-8 [cytosol] -> Ubiquinol-8 [cytosol] + 2 H+ [extracellular space] | several | - | WP_005587573.1 and WP_005587574.1 and WP_052329771.1 | -
Hydrogenase (ubiquinone-8: 2 protons) (periplasm) | 2 H+ [cytosol] + H2 [cytosol] + Ubiquinone-8 [cytosol] -> Ubiquinol-8 [cytosol] + 2 H+ [periplasm] | several | - | WP_005587573.1 and WP_005587574.1 and WP_052329771.1 | -
Hydrogenase (menaquinone8: 2 protons) (periplasm) | 2 H+ [cytosol] + H2 [cytosol] + Menaquinone 8 [cytosol] -> Menaquinol 8 [cytosol] + 2 H+ [periplasm] | several | - | WP_005587573.1 and WP_005587574.1 and WP_052329771.1 | -
L-Lactate dehydrogenase (ubiquinone) | L-Lactate + Ubiquinone-8 -> Pyruvate + Ubiquinol-8 | cytosol | 1.1.2.3 | WP_028986438.1 and WP_028986439.1 and WP_052329714.1 | -
L-Lactate dehydrogenase (menaquinone) | L-Lactate + Menaquinone 8 -> Menaquinol 8 + Pyruvate | cytosol | 1.1.2.3 | WP_028986438.1 and WP_028986439.1 and WP_052329714.1 | -
NADH dehydrogenase (menaquinone-8 & 0 protons) | H+ + Menaquinone 8 + NADH -> Menaquinol 8 + NAD+ | cytosol | - | WP_005588791.1 or WP_028987852.1 | -
NADH dehydrogenase (ubiquinone-8 ) | H+ + NADH + Ubiquinone-8 -> NAD+ + Ubiquinol-8 | cytosol | - | WP_005588791.1 or WP_028988349.1 | -
NADPH Quinone Reductase (Menaquinone-8) | H+ + Menaquinone 8 + NADPH -> Menaquinol 8 + NADP+ | cytosol | - | WP_028987852.1 | -
Thioredoxin reductase (NADPH) | H+ + NADPH + Oxidized thioredoxin -> NADP+ + Reduced thioredoxin | cytosol | 1.8.1.9 | WP_005588262.1 or WP_005588360.1 or WP_028987135.1 or WP_028987745.1 or WP_039944470.1 or WP_051430743.1 | -
Dimethyl sulfoxide reductase (Demethylmenaquinol 8) | 2-Demethylmenaquinol 8 [cytosol] + Dimethyl sulfoxide [extracellular space] -> 2-Demethylmenaquinone 8 [cytosol] + Dimethyl sulfide [extracellular space] + H2O [extracellular space] | several | - | - | -
Glycerol-3-phosphate dehydrogenase (demethylmenaquinone-8) | 2-Demethylmenaquinone 8 + Glycerol 3-phosphate -> 2-Demethylmenaquinol 8 + Dihydroxyacetone phosphate | cytosol | 1.1.99.5 | WP_028986225.1 | -
Hydrogenase (Demethylmenaquinone-8: 2 protons) | 2-Demethylmenaquinone 8 [cytosol] + 2 H+ [cytosol] + H2 [cytosol] -> 2-Demethylmenaquinol 8 [cytosol] + 2 H+ [extracellular space] | several | 1.18.99.1 | WP_005587573.1 and WP_005587574.1 and WP_052329771.1 | -
Hydrogenase (Demethylmenaquinone-8: 2 protons) (periplasm) | 2-Demethylmenaquinone 8 [cytosol] + 2 H+ [cytosol] + H2 [cytosol] -> 2-Demethylmenaquinol 8 [cytosol] + 2 H+ [periplasm] | several | 1.18.99.1 | WP_005587573.1 and WP_005587574.1 and WP_052329771.1 | -
NADH dehydrogenase (demethylmenaquinone-8 & 0 protons) | 2-Demethylmenaquinone 8 + H+ + NADH -> 2-Demethylmenaquinol 8 + NAD+ | cytosol | - | WP_005588791.1 | -

Genes: WP_084213417.1, WP_028986225.1, WP_039945487.1, WP_005587573.1, WP_005587574.1, WP_052329771.1, WP_028986438.1, WP_028986439.1, WP_052329714.1, WP_005588791.1, WP_028987852.1, WP_028988349.1, WP_005588262.1, WP_005588360.1, WP_028987135.1, WP_028987745.1, WP_039944470.1, WP_051430743.1